Organism: Acidaminococcus fermentans DSM 20731. Proteins placed by automatic annotation (unreviewed entries).

Sub-pathway: AMP from ADP
Step 1 of 1: adenylate kinase (EC 2.7.4.3). Genes: adk (Acfer_1908, D2RMF8)
  AMP + ATP = 2 ADP [RHEA:12973]

Pathway: AMP biosynthesis via salvage pathway (purine metabolism) in Acidaminococcus fermentans DSM 20731.
